Cell wall organisation > cellulose > cellulose synthase complex (CSC) > secondary cell wall CSC
Setaria viridis, MapMan bin assignment (PLAZA 5.0)

Identifier: 21.1.1.5
Parent bin: Cell wall organisation > cellulose > cellulose synthase complex (CSC)
Child terms with annotated genes: Cell wall organisation > cellulose > cellulose synthase complex (CSC) > secondary cell wall CSC > regulatory protein (TED) (2)

Cell wall organisation > cellulose > cellulose synthase complex (CSC) > secondary cell wall CSC > regulatory protein (TED) (2):
- Sevir.7G112000
- LOC117861525 (uncharacterized LOC117861525)
